A KEGG organism pathway
Organism: Oceanobacillus iheyensis (Prokaryotes > Bacteria > Bacilli > Oceanobacillus)
Genes are placed on KEGG's reference pathway by orthology. The organism may not use every step.

Reaction sequence 1:
(1) L-Aspartate => 4-Phospho-L-aspartate. ATP + L-Aspartate <=> ADP + 4-Phospho-L-aspartate (R00480, EC 2.7.2.4). Catalysed by aspartate kinase: OB1871, dapG (OB1611).
(2) 4-Phospho-L-aspartate => L-Aspartate 4-semialdehyde. L-Aspartate 4-semialdehyde + Orthophosphate + NADP+ <=> 4-Phospho-L-aspartate + NADPH + H+ (R02291, EC 1.2.1.11). Catalysed by aspartate-semialdehyde dehydrogenase: asd (OB1610).
(3) L-Aspartate 4-semialdehyde => (2S,4S)-4-Hydroxy-2,3,4,5-tetrahydrodipicolinate. L-Aspartate 4-semialdehyde + Pyruvate <=> (2S,4S)-4-Hydroxy-2,3,4,5-tetrahydrodipicolinate + H2O (R10147, EC 4.3.3.7). Catalysed by 4-hydroxy-tetrahydrodipicolinate synthase: OB2845, OB2867, dapA (OB1708).
(4) (2S,4S)-4-Hydroxy-2,3,4,5-tetrahydrodipicolinate => 2,3,4,5-Tetrahydrodipicolinate. 2,3,4,5-Tetrahydrodipicolinate + NAD+ + H2O <=> (2S,4S)-4-Hydroxy-2,3,4,5-tetrahydrodipicolinate + NADH + H+ (R04198, EC 1.17.1.8). Catalysed by 4-hydroxy-tetrahydrodipicolinate reductase: dapB (OB1768). Alternatively: 2,3,4,5-Tetrahydrodipicolinate + NADP+ + H2O <=> (2S,4S)-4-Hydroxy-2,3,4,5-tetrahydrodipicolinate + NADPH + H+ (R04199, EC 1.17.1.8). Catalysed by 4-hydroxy-tetrahydrodipicolinate reductase: dapB.
(5) 2,3,4,5-Tetrahydrodipicolinate => N-Acetyl-L-2-amino-6-oxopimelate. 2,3,4,5-Tetrahydrodipicolinate + Acetyl-CoA + H2O <=> N-Acetyl-L-2-amino-6-oxopimelate + CoA (R04364, EC 2.3.1.89). Catalysed by tetrahydrodipicolinate N-acetyltransferase: OB1402.
(6) N-Acetyl-L-2-amino-6-oxopimelate => N6-Acetyl-LL-2,6-diaminoheptanedioate. N6-Acetyl-LL-2,6-diaminoheptanedioate + 2-Oxoglutarate <=> N-Acetyl-L-2-amino-6-oxopimelate + L-Glutamate (R04467, EC 2.6.1.-). Catalysed by aminotransferase: OB1391.
(7) N6-Acetyl-LL-2,6-diaminoheptanedioate <=> LL-2,6-Diaminoheptanedioate. N6-Acetyl-LL-2,6-diaminoheptanedioate + H2O <=> Acetate + LL-2,6-Diaminoheptanedioate (R02733, EC 3.5.1.47). Catalysed by N-acetyldiaminopimelate deacetylase: OB1403.
(8) LL-2,6-Diaminoheptanedioate <=> meso-2,6-Diaminoheptanedioate (R02735, EC 5.1.1.7). Catalysed by diaminopimelate epimerase: dapF (OB2354).
(9) meso-2,6-Diaminoheptanedioate => L-Lysine. meso-2,6-Diaminoheptanedioate <=> L-Lysine + CO2 (R00451, EC 4.1.1.20). Catalysed by diaminopimelate decarboxylase: lysA (OB1833).

Further reactions:
  N-Succinyl-2-L-amino-6-oxoheptanedioate <=> N-Succinyl-LL-2,6-diaminoheptanedioate. N-Succinyl-LL-2,6-diaminoheptanedioate + 2-Oxoglutarate <=> N-Succinyl-2-L-amino-6-oxoheptanedioate + L-Glutamate (R04475, EC 2.6.1.17). Catalysed by acetylornithine/N-succinyldiaminopimelate aminotransferase: argD (OB1078).
  2,3,4,5-Tetrahydrodipicolinate <=> LL-2,6-Diaminoheptanedioate. LL-2,6-Diaminoheptanedioate + 2-Oxoglutarate <=> 2,3,4,5-Tetrahydrodipicolinate + L-Glutamate + H2O (R07613, EC 2.6.1.83). Catalysed by LL-diaminopimelate aminotransferase: OB2282.
  meso-2,6-Diaminoheptanedioate => UDP-N-acetylmuramoyl-L-alanyl-gamma-D-glutamyl-meso-2,6-diaminopimelate. ATP + UDP-N-acetylmuramoyl-L-alanyl-D-glutamate + meso-2,6-Diaminoheptanedioate <=> ADP + Orthophosphate + UDP-N-acetylmuramoyl-L-alanyl-gamma-D-glutamyl-meso-2,6-diaminopimelate (R02788, EC 6.3.2.13). Catalysed by UDP-N-acetylmuramoyl-L-alanyl-D-glutamate--2,6-diaminopimelate ligase: murE (OB1466).
  UDP-N-acetylmuramoyl-L-alanyl-gamma-D-glutamyl-meso-2,6-diaminopimelate => UDP-N-acetylmuramoyl-L-alanyl-D-glutamyl-6-carboxy-L-lysyl-D-alanyl-D-alanine. ATP + UDP-N-acetylmuramoyl-L-alanyl-gamma-D-glutamyl-meso-2,6-diaminopimelate + D-Alanyl-D-alanine <=> ADP + Orthophosphate + UDP-N-acetylmuramoyl-L-alanyl-D-glutamyl-6-carboxy-L-lysyl-D-alanyl-D-alanine (R04617, EC 6.3.2.10). Catalysed by UDP-N-acetylmuramoyl-tripeptide--D-alanyl-D-alanine ligase: murF (OB1467).
  L-Homoserine <=> L-Aspartate 4-semialdehyde. L-Homoserine + NAD+ <=> L-Aspartate 4-semialdehyde + NADH + H+ (R01773, EC 1.1.1.3). Catalysed by homoserine dehydrogenase: OB0466.
  L-Homoserine <=> L-Aspartate 4-semialdehyde. L-Homoserine + NADP+ <=> L-Aspartate 4-semialdehyde + NADPH + H+ (R01775, EC 1.1.1.3). Catalysed by homoserine dehydrogenase: OB0466.

The pathway described above: Lysine biosynthesis - Oceanobacillus iheyensis
KEGG pathway oih00300
Class: Metabolism > Amino acid metabolism

Modules complete in this genome:
  Lysine biosynthesis, DAP aminotransferase pathway, aspartate => lysine (M00527)
  Lysine biosynthesis, acetyl-DAP pathway, aspartate => lysine (M00525)
